Tricarboxylic acid cycle in Actinopolyspora xinjiangensis

Class: Carbohydrate metabolism. Proteins placed by automatic annotation (unreviewed entries).

Sub-pathway: isocitrate from oxaloacetate
Step 1 of 2: citrate synthase (unknown stereospecificity) (EC 2.3.3.16); citrate (Si)-synthase (EC 2.3.3.1). Genes: SAMN04487905_101324 (A0A1H0NZQ4)
  oxaloacetate + acetyl-CoA + H2O = citrate + CoA + H(+) [RHEA:16845]
Step 2 of 2: aconitate hydratase (EC 4.2.1.3). Genes: SAMN04487905_11350 (A0A1H0WNQ9)
  citrate = D-threo-isocitrate [RHEA:10336]

Sub-pathway: succinyl-CoA from 2-oxoglutarate (dehydrogenase route)
Step 1 of 1: dihydrolipoyllysine-residue succinyltransferase (EC 2.3.1.61); oxoglutarate dehydrogenase (succinyl-transferring) (EC 1.2.4.2). Genes: SAMN04487905_107204 (A0A1H0UXW4)
  N(6)-[(R)-dihydrolipoyl]-L-lysyl-[protein] + succinyl-CoA = N(6)-[(R)-S(8)-succinyldihydrolipoyl]-L-lysyl-[protein] + CoA [RHEA:15213]
  N(6)-[(R)-lipoyl]-L-lysyl-[protein] + 2-oxoglutarate + H(+) = N(6)-[(R)-S(8)-succinyldihydrolipoyl]-L-lysyl-[protein] + CO2 [RHEA:12188]

Sub-pathway: succinate from succinyl-CoA (ligase route)
Step 1 of 1: succinate--CoA ligase (ADP-forming) (EC 6.2.1.5); succinate--CoA ligase (GDP-forming) (EC 6.2.1.4). Genes: sucC (SAMN04487905_102156, A0A1H0QAS3), sucD (SAMN04487905_102157, A0A1H0QBQ2)
  succinate + ATP + CoA = succinyl-CoA + ADP + phosphate [RHEA:17661]
  GTP + succinate + CoA = succinyl-CoA + GDP + phosphate [RHEA:22120]

Sub-pathway: fumarate from succinate (eukaryal route)
Step 1 of 1: succinate dehydrogenase (EC 1.3.5.1). Genes: SAMN04487905_102217 (A0A1H0QFV8)
  a quinone + succinate = fumarate + a quinol [RHEA:40523]

Sub-pathway: (S)-malate from fumarate
Step 1 of 1: fumarate hydratase (EC 4.2.1.2). Genes: fumC (SAMN04487905_102337, A0A1H0QRA7)
  (S)-malate = fumarate + H2O [RHEA:12460]

Not placed at a step:
Other members. Genes: SAMN04487905_101330 (A0A1H0P027)
